Glycolate biosynthesis in Affinirhizobium rhizoryzae

Class: Organic acid metabolism. Proteins placed by automatic annotation (unreviewed entries).

Sub-pathway: glycolate from 2-phosphoglycolate
Step 1 of 1: phosphoglycolate phosphatase (EC 3.1.3.18). Genes: GGQ72_000452 (A0A7W6LER6)
  2-phosphoglycolate + H2O = glycolate + phosphate [RHEA:14369]
